Glycolysis / Gluconeogenesis - Rhodococcus koreensis
KEGG pathway rko00010
Organism: Rhodococcus koreensis (Prokaryotes > Bacteria > Actinomycetota > Rhodococcus)
Derived from the reference map by orthology, which does not show that the pathway is active here.
Class: Metabolism > Carbohydrate metabolism

Glycolysis is the process of converting glucose into pyruvate and generating small amounts of ATP (energy) and NADH (reducing power). It is a central pathway that produces important precursor metabolites: six-carbon compounds of glucose-6P and fructose-6P and three-carbon compounds of glycerone-P, glyceraldehyde-3P, glycerate-3P, phosphoenolpyruvate, and pyruvate. Acetyl-CoA, another important precursor metabolite, is produced by oxidative decarboxylation of pyruvate. When the enzyme genes of this pathway are examined in completely sequenced genomes, the reaction steps of three-carbon compounds from glycerone-P to pyruvate form a conserved core module, which is found in almost all organisms and which sometimes contains operon structures in bacterial genomes. Gluconeogenesis is a synthesis pathway of glucose from noncarbohydrate precursors. It is essentially a reversal of glycolysis with minor variations of alternative paths.

## Glycolysis (Embden-Meyerhof pathway), glucose => pyruvate (module M00001, complete in this genome)
1. alpha-D-Glucose => alpha-D-Glucose 6-phosphate. ATP + alpha-D-Glucose <=> ADP + alpha-D-Glucose 6-phosphate (R01786, EC 2.7.1.2). Catalysed by glucokinase: JWS14_05795, JWS14_06990, JWS14_23200, JWS14_28420. Alternatively: Polyphosphate + alpha-D-Glucose <=> Polyphosphate + alpha-D-Glucose 6-phosphate (R02189, EC 2.7.1.63). Catalysed by polyphosphate glucokinase: JWS14_36790.
2. alpha-D-Glucose 6-phosphate <=> D-Fructose 6-phosphate (R13199, EC 5.3.1.9). Catalysed by glucose-6-phosphate isomerase: pgi (JWS14_16830), pgi (JWS14_30530), pgi (JWS14_40340), pgi (JWS14_41270), pgi (JWS14_43450).
3. D-Fructose 6-phosphate => D-Fructose 1,6-bisphosphate. ATP + D-Fructose 6-phosphate <=> ADP + D-Fructose 1,6-bisphosphate (R00756, EC 2.7.1.11). Catalysed by 6-phosphofructokinase 2: JWS14_01050; ATP-dependent phosphofructokinase / diphosphate-dependent phosphofructokinase: JWS14_35140.
4. D-Fructose 1,6-bisphosphate <=> Glycerone phosphate + D-Glyceraldehyde 3-phosphate (R01068, EC 4.1.2.13). Catalysed by fructose-bisphosphate aldolase, class II: fbaA (JWS14_30325); fructose-bisphosphate aldolase / 2-amino-3,7-dideoxy-D-threo-hept-6-ulosonate synthase: JWS14_15760, JWS14_20865.
5. Glycerone phosphate <=> D-Glyceraldehyde 3-phosphate. D-Glyceraldehyde 3-phosphate <=> Glycerone phosphate (R01015, EC 5.3.1.1). Catalysed by triosephosphate isomerase (TIM): JWS14_37575.
6. D-Glyceraldehyde 3-phosphate <=> 3-Phospho-D-glyceroyl phosphate. D-Glyceraldehyde 3-phosphate + Orthophosphate + NAD+ <=> 3-Phospho-D-glyceroyl phosphate + NADH + H+ (R01061, EC 1.2.1.12). Catalysed by glyceraldehyde 3-phosphate dehydrogenase (phosphorylating): JWS14_18030, gap (JWS14_37565).
7. 3-Phospho-D-glyceroyl phosphate <=> 3-Phospho-D-glycerate. ATP + 3-Phospho-D-glycerate <=> ADP + 3-Phospho-D-glyceroyl phosphate (R01512, EC 2.7.2.3). Catalysed by phosphoglycerate kinase: JWS14_37570.
8. 3-Phospho-D-glycerate <=> 2-Phospho-D-glycerate. 2-Phospho-D-glycerate <=> 3-Phospho-D-glycerate (R01518, EC 5.4.2.11). Catalysed by 2,3-bisphosphoglycerate-dependent phosphoglycerate mutase: JWS14_10575.
9. 2-Phospho-D-glycerate <=> Phosphoenolpyruvate. 2-Phospho-D-glycerate <=> Phosphoenolpyruvate + H2O (R00658, EC 4.2.1.11). Catalysed by enolase 1/2/3: eno (JWS14_31600).
10. Phosphoenolpyruvate => Pyruvate. ATP + Pyruvate <=> ADP + Phosphoenolpyruvate (R00200, EC 2.7.1.40). Catalysed by pyruvate kinase: pyk (JWS14_05240), pyk (JWS14_13460), pyk (JWS14_15670), pyk (JWS14_40875).

## Gluconeogenesis, oxaloacetate => fructose-6P (module M00003, complete in this genome)
1. Oxaloacetate => Phosphoenolpyruvate. GTP + Oxaloacetate <=> GDP + Phosphoenolpyruvate + CO2 (R00431, EC 4.1.1.32). Catalysed by phosphoenolpyruvate carboxykinase (GTP): JWS14_28395, JWS14_39810, JWS14_42630. Alternatively: ITP + Oxaloacetate <=> IDP + Phosphoenolpyruvate + CO2 (R00726, EC 4.1.1.32). Catalysed by phosphoenolpyruvate carboxykinase (GTP): JWS14_28395, JWS14_39810, JWS14_42630.
2. Phosphoenolpyruvate <=> 2-Phospho-D-glycerate. Reaction R00658 (eno), as in step 9 of module M00001.
3. 2-Phospho-D-glycerate <=> 3-Phospho-D-glycerate. Reaction R01518 (JWS14_10575), as in step 8 of module M00001.
4. 3-Phospho-D-glycerate <=> 3-Phospho-D-glyceroyl phosphate. Reaction R01512 (JWS14_37570), as in step 7 of module M00001.
5. 3-Phospho-D-glyceroyl phosphate <=> D-Glyceraldehyde 3-phosphate. Reaction R01061 (JWS14_18030, gap), as in step 6 of module M00001.
6. D-Glyceraldehyde 3-phosphate <=> Glycerone phosphate. Reaction R01015 (JWS14_37575), as in step 5 of module M00001.
7. Glycerone phosphate + D-Glyceraldehyde 3-phosphate <=> D-Fructose 1,6-bisphosphate. Reaction R01068 (fbaA, JWS14_15760, JWS14_20865), as in step 4 of module M00001.
8. D-Fructose 1,6-bisphosphate => D-Fructose 6-phosphate. D-Fructose 1,6-bisphosphate + H2O <=> D-Fructose 6-phosphate + Orthophosphate (R00762, EC 3.1.3.11). Catalysed by fructose-1,6-bisphosphatase II: glpX (JWS14_32060).

## Pyruvate oxidation, pyruvate => acetyl-CoA (module M00307, complete in this genome)
1. Pyruvate + Thiamin diphosphate => 2-(alpha-Hydroxyethyl)thiamine diphosphate. Pyruvate + Thiamin diphosphate <=> 2-(alpha-Hydroxyethyl)thiamine diphosphate + CO2 (R00014, EC 1.2.4.1). Catalysed by pyruvate dehydrogenase E1 component subunit alpha: JWS14_03760; pyruvate dehydrogenase E1 component subunit beta: JWS14_03755; pyruvate dehydrogenase E1 component: aceE (JWS14_06210), aceE (JWS14_13465), JWS14_16870, JWS14_38600, JWS14_45285, JWS14_47825.
2. 2-(alpha-Hydroxyethyl)thiamine diphosphate + Enzyme N6-(lipoyl)lysine <=> [Dihydrolipoyllysine-residue acetyltransferase] S-acetyldihydrolipoyllysine + Thiamin diphosphate (R03270, EC 1.2.4.1). Catalysed by pyruvate dehydrogenase E1 component subunit alpha: JWS14_03760; pyruvate dehydrogenase E1 component subunit beta: JWS14_03755; pyruvate dehydrogenase E1 component: aceE, JWS14_16870, JWS14_38600, JWS14_45285, JWS14_47825.
3. [Dihydrolipoyllysine-residue acetyltransferase] S-acetyldihydrolipoyllysine <=> Acetyl-CoA + Enzyme N6-(dihydrolipoyl)lysine. Acetyl-CoA + Enzyme N6-(dihydrolipoyl)lysine <=> CoA + [Dihydrolipoyllysine-residue acetyltransferase] S-acetyldihydrolipoyllysine (R02569, EC 2.3.1.12). Catalysed by pyruvate dehydrogenase E2 component (dihydrolipoyllysine-residue acetyltransferase): JWS14_03750, sucB (JWS14_05975), JWS14_28920.
  Alternative to steps 1-3: Pyruvate => Acetyl-CoA. Pyruvate + CoA + NAD+ <=> Acetyl-CoA + CO2 + NADH + H+ (R00209, EC 1.2.1.104). Catalysed by pyruvate dehydrogenase E1 component subunit alpha: JWS14_03760; pyruvate dehydrogenase E1 component subunit beta: JWS14_03755; pyruvate dehydrogenase E1 component: aceE, JWS14_16870, JWS14_38600, JWS14_45285, JWS14_47825; dihydrolipoyl dehydrogenase: lpdA (JWS14_03745), lpdA (JWS14_11195), lpdA (JWS14_15230), lpdA (JWS14_16905), lpdA (JWS14_17580), lpdA (JWS14_28915), lpdA (JWS14_42325); pyruvate dehydrogenase E2 component (dihydrolipoyllysine-residue acetyltransferase): JWS14_03750, sucB, JWS14_28920. Alternatively: 2 Reduced ferredoxin + Acetyl-CoA + CO2 + 2 H+ <=> 2 Oxidized ferredoxin + Pyruvate + CoA (R01196, EC 1.2.7.11). Catalysed by 2-oxoglutarate/2-oxoacid ferredoxin oxidoreductase subunit alpha: JWS14_12445, JWS14_40200; 2-oxoglutarate/2-oxoacid ferredoxin oxidoreductase subunit beta: JWS14_12430, JWS14_40205.
4. Enzyme N6-(dihydrolipoyl)lysine <=> Enzyme N6-(lipoyl)lysine. Enzyme N6-(dihydrolipoyl)lysine + NAD+ <=> Enzyme N6-(lipoyl)lysine + NADH + H+ (R07618, EC 1.8.1.4). Catalysed by dihydrolipoyl dehydrogenase: lpdA.

## Further reactions
  alpha-D-Glucose <=> beta-D-Glucose (R01602, EC 5.1.3.3). Catalysed by aldose 1-epimerase: JWS14_27550.
  beta-D-Glucose => beta-D-Glucose 6-phosphate. ATP + beta-D-Glucose <=> ADP + beta-D-Glucose 6-phosphate (R01600, EC 2.7.1.2). Catalysed by glucokinase: JWS14_05795, JWS14_06990, JWS14_23200, JWS14_28420.
  beta-D-Glucose => beta-D-Glucose 6-phosphate. Polyphosphate + beta-D-Glucose <=> Polyphosphate + beta-D-Glucose 6-phosphate (R02187, EC 2.7.1.63). Catalysed by polyphosphate glucokinase: JWS14_36790.
  alpha-D-Glucose 6-phosphate <=> beta-D-Glucose 6-phosphate (R02739, EC 5.3.1.9). Catalysed by glucose-6-phosphate isomerase: pgi.
  alpha-D-Glucose 6-phosphate <=> beta-D-Fructose 6-phosphate (R02740, EC 5.3.1.9). Catalysed by glucose-6-phosphate isomerase: pgi.
  D-Fructose 6-phosphate <=> D-Fructose 1,6-bisphosphate. Diphosphate + D-Fructose 6-phosphate <=> Orthophosphate + D-Fructose 1,6-bisphosphate (R00764, EC 2.7.1.90). Catalysed by ATP-dependent phosphofructokinase / diphosphate-dependent phosphofructokinase: JWS14_35140.
  Pyruvate <=> Phosphoenolpyruvate. ATP + Pyruvate + H2O <=> AMP + Phosphoenolpyruvate + Orthophosphate (R00199, EC 2.7.9.2). Catalysed by pyruvate, water dikinase: ppsA (JWS14_01055), JWS14_49605.
  Pyruvate <=> Phosphoenolpyruvate. ATP + Pyruvate + Orthophosphate <=> AMP + Phosphoenolpyruvate + Diphosphate (R00206, EC 2.7.9.1). Catalysed by pyruvate, orthophosphate dikinase: JWS14_17310, JWS14_20730, JWS14_43710.
  Acetyl-CoA => Acetate. ATP + Acetate + CoA <=> ADP + Acetyl-CoA + Orthophosphate (R00229, EC 6.2.1.13). Catalysed by acetate---CoA ligase (ADP-forming): JWS14_02550, JWS14_43760.
  Acetate => Acetyl-CoA. ATP + Acetate + CoA <=> AMP + Diphosphate + Acetyl-CoA (R00235, EC 6.2.1.1). Catalysed by acetyl-CoA synthetase: JWS14_08285, JWS14_14520, JWS14_16195, acs (JWS14_23460), JWS14_25760, acs (JWS14_29385), JWS14_35710.
  Acetaldehyde <=> Acetate. Acetaldehyde + NAD+ + H2O <=> Acetate + NADH + H+ (R00710, EC 1.2.1.3). Catalysed by aldehyde dehydrogenase (NAD+): JWS14_00300, JWS14_03985, JWS14_08980, JWS14_10805, JWS14_14580, JWS14_16015, JWS14_16080, JWS14_16220, JWS14_16645, JWS14_20740, JWS14_25025, JWS14_25710, JWS14_25755, JWS14_28405, JWS14_41485, JWS14_41660, JWS14_42060, JWS14_44075, JWS14_44210, JWS14_44425.
  Acetaldehyde <=> Acetate. Acetaldehyde + NADP+ + H2O <=> Acetate + NADPH + H+ (R00711, EC 1.2.1.5, 1.2.1.-). Catalysed by aldehyde dehydrogenase (NAD(P)+): JWS14_08805; aldehyde dehydrogenase: JWS14_33155, JWS14_48710.
  Ethanol <=> Acetaldehyde. Ethanol + NADP+ <=> Acetaldehyde + NADPH + H+ (R00746, EC 1.1.1.2). Catalysed by alcohol dehydrogenase (NADP+): JWS14_11075, JWS14_46080.
  Ethanol <=> Acetaldehyde. Ethanol + NAD+ <=> Acetaldehyde + NADH + H+ (R00754, EC 1.1.1.1). Catalysed by alcohol dehydrogenase: JWS14_20945; S-(hydroxymethyl)glutathione dehydrogenase / alcohol dehydrogenase: JWS14_06250, JWS14_20680, JWS14_42700, JWS14_43045, JWS14_45605; alcohol dehydrogenase, propanol-preferring: JWS14_11240, JWS14_14230, adhP (JWS14_20600), JWS14_20945, JWS14_26305.
  D-Glucose 1-phosphate <=> alpha-D-Glucose 6-phosphate (R00959, EC 5.4.2.2). Catalysed by phosphoglucomutase: JWS14_34815.
  D-Glucose => alpha-D-Glucose 6-phosphate. Protein N(pi)-phospho-L-histidine + D-Glucose <=> Protein histidine + alpha-D-Glucose 6-phosphate (R02738, EC 2.7.1.199). Catalysed by sugar PTS system EIIA component: JWS14_07960.
  Salicin => Salicin 6-phosphate. Protein N(pi)-phospho-L-histidine + Salicin <=> Protein histidine + Salicin 6-phosphate (R04394, EC 2.7.1.-). Catalysed by sugar PTS system EIIA component: JWS14_07960.
  Arbutin => Arbutin 6-phosphate. Protein N(pi)-phospho-L-histidine + Arbutin <=> Protein histidine + Arbutin 6-phosphate (R05132, EC 2.7.1.-). Catalysed by sugar PTS system EIIA component: JWS14_07960.

## Compounds on the reference map, across all species
Pyruvate; Acetyl-CoA; D-Glucose; Acetate; Oxaloacetate; Thiamin diphosphate; Phosphoenolpyruvate; Acetaldehyde; D-Fructose 6-phosphate; D-Glucose 1-phosphate; Glycerone phosphate; D-Glyceraldehyde 3-phosphate; (S)-Lactate; 3-Phospho-D-glycerate; beta-D-Glucose; 3-Phospho-D-glyceroyl phosphate; alpha-D-Glucose; D-Fructose 1,6-bisphosphate; Ethanol; 2-Phospho-D-glycerate; alpha-D-Glucose 6-phosphate; 2,3-Bisphospho-D-glycerate; beta-D-Glucose 6-phosphate; Salicin; 2-(alpha-Hydroxyethyl)thiamine diphosphate; Arbutin; Arbutin 6-phosphate; Salicin 6-phosphate; Enzyme N6-(lipoyl)lysine; Enzyme N6-(dihydrolipoyl)lysine; [Dihydrolipoyllysine-residue acetyltransferase] S-acetyldihydrolipoyllysine

## Modules complete in this genome
  Glycolysis, core module involving three-carbon compounds (M00002)
  Gluconeogenesis, oxaloacetate => fructose-6P (M00003)
  Glycolysis (Embden-Meyerhof pathway), glucose => pyruvate (M00001)
  Pyruvate oxidation, pyruvate => acetyl-CoA (M00307)

## Related pathways
  Citrate cycle (TCA cycle); Pentose phosphate pathway; Starch and sucrose metabolism; Pyruvate metabolism; Propanoate metabolism; Carbon fixation by Calvin cycle
